# Chlorocyclohexane and chlorobenzene degradation - Brucella canis ATCC 23365
KEGG pathway bcs00361
Organism: Brucella canis ATCC 23365 (Prokaryotes > Bacteria > Alphaproteobacteria > Brucella)
Derived from the reference map by orthology, which does not show that the pathway is active here.
Class: Metabolism > Xenobiotics biodegradation and metabolism

## Reactions
- Chloroacetic acid => Glycolate. Chloroacetic acid + H2O <=> Glycolate + Hydrochloric acid (R05287, EC 3.8.1.2). Catalysed by 2-haloacid dehalogenase: dehII (BCAN_A0578).
- 4-Chlorocatechol => 5-Chloro-2-hydroxymuconic semialdehyde. 4-Chlorocatechol + Oxygen <=> 5-Chloro-2-hydroxymuconic semialdehyde (R05406, EC 1.13.11.2). Catalysed by catechol 2,3-dioxygenase: BCAN_A0861.
